UMP biosynthesis via de novo pathway in Acinetobacter gyllenbergii CIP 110306 = MTCC 11365

Class: Pyrimidine metabolism. Proteins placed by automatic annotation (unreviewed entries).

Sub-pathway: (S)-dihydroorotate from bicarbonate
Step 1 of 3: carbamoyl-phosphate synthase (glutamine-hydrolyzing) (EC 6.3.5.5); glutaminase (EC 3.5.1.2). Genes: carA (F957_00897, A0A829HKW4)
  hydrogencarbonate + L-glutamine + 2 ATP + H2O = carbamoyl phosphate + L-glutamate + 2 ADP + phosphate + 2 H(+) [RHEA:18633]
  L-glutamine + H2O = L-glutamate + NH4(+) [RHEA:15889]
Step 1 of 3: carbamoyl-phosphate synthase (glutamine-hydrolyzing) (EC 6.3.5.5); carbamoyl-phosphate synthase (ammonia) (EC 6.3.4.16). Genes: carB (F957_00896, A0A829HJ49)
  hydrogencarbonate + L-glutamine + 2 ATP + H2O = carbamoyl phosphate + L-glutamate + 2 ADP + phosphate + 2 H(+) [RHEA:18633]
  hydrogencarbonate + NH4(+) + 2 ATP = carbamoyl phosphate + 2 ADP + phosphate + 2 H(+) [RHEA:18029]
Step 2 of 3: aspartate carbamoyltransferase (EC 2.1.3.2). Genes: pyrB (F957_00218, A0A829HMH6)
  carbamoyl phosphate + L-aspartate = N-carbamoyl-L-aspartate + phosphate + H(+) [RHEA:20013]
Step 3 of 3: dihydroorotase (EC 3.5.2.3). Genes: pyrC (F957_02389, A0A829HFN3)
  (S)-dihydroorotate + H2O = N-carbamoyl-L-aspartate + H(+) [RHEA:24296]

Sub-pathway: orotate from (S)-dihydroorotate (quinone route)
Step 1 of 1: dihydroorotate dehydrogenase (quinone) (EC 1.3.5.2). Genes: pyrD (F957_03974, A0A829HB51)
  (S)-dihydroorotate + a quinone = orotate + a quinol [RHEA:30187]

Sub-pathway: UMP from orotate
Step 1 of 2: orotate phosphoribosyltransferase (EC 2.4.2.10). Genes: pyrE (F957_00235, A0A829HMR6)
  orotidine 5'-phosphate + diphosphate = orotate + 5-phospho-alpha-D-ribose 1-diphosphate [RHEA:10380]
Step 2 of 2: orotidine-5'-phosphate decarboxylase (EC 4.1.1.23). Genes: pyrF (F957_01850, A0A829HIK9)
  orotidine 5'-phosphate + H(+) = UMP + CO2 [RHEA:11596]
